Glyoxylate Metabolism in Slackia heliotrinireducens DSM 20476
Subsystem of EMBL GEMs Slackia heliotrinireducens DSM 20476, a genome-scale metabolic model of Slackia heliotrinireducens DSM 20476. It holds 4 reactions and 2 genes.
The model file names no subsystems; reactions are grouped by the subsystem or pathway that their identifiers have in BiGG, VMH, KEGG or MetaCyc, so a group may be only a fragment of its pathway.

1. Glyoxalate carboligase, EC 4.1.1.47
   2 Glyoxylate + H+ => 2-Hydroxy-3-oxopropanoate + CO2  (cytosol)

2. Glycerate kinase, EC 2.7.1.31
   ATP + (R)-Glycerate => 3-Phospho-D-glycerate + ADP + H+  (cytosol)
   Genes: WP_012799541.1

3. Glycolate dehydrogenase (NAD), EC 1.1.1.79
   Glyoxylate + H+ + NADH => Glycolate + NAD+  (cytosol)
   Genes: WP_012798473.1

4. Glycolate dehydrogenase (NADP), EC 1.1.1.79
   Glyoxylate + H+ + NADPH => Glycolate + NADP+  (cytosol)
   Genes: WP_012798473.1

Genes: WP_012799541.1, WP_012798473.1